Organism: Nonomuraea muscovyensis. Proteins placed by automatic annotation (unreviewed entries).

Sub-pathway: AMP from ADP
Step 1 of 1: adenylate kinase (EC 2.7.4.3). Genes: adk (FHU36_000931, A0A7X0BX98), adk (FHU36_006985, A0A7X0C8B5)
  AMP + ATP = 2 ADP [RHEA:12973]

Sub-pathway: AMP from adenine
Step 1 of 1: adenine phosphoribosyltransferase (EC 2.4.2.7). Genes: apt (FHU36_005149, A0A7X0F0J8)
  AMP + diphosphate = 5-phospho-alpha-D-ribose 1-diphosphate + adenine [RHEA:16609]

Pathway: AMP biosynthesis via salvage pathway (purine metabolism) in Nonomuraea muscovyensis.
